Organism: Ricinus communis
Source: PlantRegMap
Method: promoter motif matches that lie in conserved elements or pass the FunTFBS conservation filter

Targets with a functional binding site (FunTFBS) (3):
29641.t000014, 29820.t000036, 30099.t000005

Targets with a motif in a conserved element (18):
28350.t000007, 29405.t000003, 29633.t000053, 29636.t000037, 29706.t000028, 29873.t000005, 29889.t000087, 29908.t000253, 29912.t000228, 29923.t000010, 30064.t000018, 30078.t000087, 30113.t000006, 30131.t000227, 30156.t000001, 30169.t000101, 30174.t000069, 30174.t000359

Regulon: 30135.t000001 targets
